A KEGG organism pathway
Organism: Struthio camelus australis (South African ostrich) (Eukaryotes > Animals > Birds > Palaeognathae)
Projected from a reference pathway through KEGG orthologs, so not all of it need apply to this organism.

## Genes
NTHL1 (104138432): endonuclease III-like protein 1 [K10773; EC 3.2.2.-, 4.2.99.18]
NEIL1 (104143387): endonuclease 8-like 1 [K10567; EC 3.2.2.-, 4.2.99.18]
NEIL2 (104138988): endonuclease 8-like 2 [K10568; EC 3.2.2.-, 4.2.99.18]
NEIL3 (104145211): endonuclease 8-like 3 [K10569; EC 3.2.2.-, 4.2.99.18]
UNG (104149395): uracil-DNA glycosylase [K03648; EC 3.2.2.27]
MUTYH (104148014): A/G-specific adenine DNA glycosylase [K03575; EC 3.2.2.31]
MPG (104143904): DNA-3-methyladenine glycosylase [K03652; EC 3.2.2.21]
MBD4 (104148137): methyl-CpG-binding domain protein 4 [K10801; EC 3.2.2.-]
TDG (104147357): G/T mismatch-specific thymine DNA glycosylase isoform X1 [K20813; EC 3.2.2.29]
TDP1 (104153791): tyrosyl-DNA phosphodiesterase 1 isoform X1 [K10862; EC 3.1.4.-]
POLB (104148774): DNA polymerase beta [K02330; EC 2.7.7.7, 4.2.99.-]
POLL (104138119): DNA polymerase lambda [K03512; EC 2.7.7.7, 4.2.99.-]
HMGB1 (104151580): high mobility group protein B1 [K10802]
PARP1 (104151503): poly [ADP-ribose] polymerase 1 [K24070; EC 2.4.2.30]
PARP4 (104149894): poly [ADP-ribose] polymerase 4 isoform X1 [K10798; EC 2.4.2.-]
PARG (104151054): poly(ADP-ribose) glycohydrolase isoform X1 [K07759; EC 3.2.1.143]
ADPRHL2 (104151194): poly(ADP-ribose) glycohydrolase ARH3 [K11687; EC 3.2.1.143]
APTX (104144367): aprataxin [K10863; EC 3.6.1.70, 3.6.1.71, 3.6.1.72]
XRCC1 (104143304): LOW QUALITY PROTEIN: DNA repair protein XRCC1 [K10803]
POLG (104148391): DNA polymerase subunit gamma-1 [K02332; EC 2.7.7.7]
POLG2 (104146756): DNA polymerase subunit gamma-2, mitochondrial isoform X1 [K02333]
LIG3 (104151210): DNA ligase 3 [K10776; EC 6.5.1.1]
POLD2 (104148906): DNA polymerase delta subunit 2 [K02328]
POLD3 (104144677): DNA polymerase delta subunit 3 [K03504]
POLE (104142164): DNA polymerase epsilon catalytic subunit A [K02324; EC 2.7.7.7]
POLE2 (104145269): DNA polymerase epsilon subunit 2 isoform X1 [K02325; EC 2.7.7.7]
POLE3 (104139816): DNA polymerase epsilon subunit 3 [K02326; EC 2.7.7.7]
PCNA (104140544): proliferating cell nuclear antigen [K04802]
RFC1 (104143126): replication factor C subunit 1 [K10754]
RFC4 (104145662): replication factor C subunit 4 [K10755]
RFC2 (104146203): replication factor C subunit 2 [K10755]
RFC3 (104151635): replication factor C subunit 3 [K10756]
RFC5 (104147759): replication factor C subunit 5 [K10756]
FEN1 (104141173): flap endonuclease 1 [K04799; EC 3.1.-.-]
LIG1 (104145345): DNA ligase 1 [K10747; EC 6.5.1.1, 6.5.1.6, 6.5.1.7]

This pathway is Base excision repair - Struthio camelus australis (South African ostrich).
KEGG pathway scam03410
Class: Genetic Information Processing > Replication and repair
